A KEGG organism pathway
Organism: Solidesulfovibrio carbinolicus (Prokaryotes > Bacteria > Thermodesulfobacteriota > Solidesulfovibrio)
Genes are placed on KEGG's reference pathway by orthology. The organism may not use every step.

## Reactions
Benzoyl phosphate => Benzoate. Benzoyl phosphate + H2O <=> Benzoate + Orthophosphate (R01421, EC 3.6.1.7). Catalysed by acylphosphatase: C3Y92_19185.
Phenol => 4-Hydroxybenzoate. 4-Hydroxybenzoate <=> Phenol + CO2 (R01238, EC 4.1.1.61). Catalysed by flavin prenyltransferase: C3Y92_05130, C3Y92_05145.
Benzonitrile => Benzamide. Benzonitrile + H2O <=> Benzamide (R05596, EC 4.2.1.84). Catalysed by nitrile hydratase subunit beta: C3Y92_06015.

## Compounds on the reference map, across all species
Catechol; Anthranilate; Phenol; 4-Hydroxybenzoate; Benzoate; 2,3-Dihydroxybenzoate; 3,4-Dihydroxybenzoate; Benzaldehyde; Aniline; p-Benzoquinone; Benzoyl-CoA; Hydroquinone; 4-Aminobenzoate; 3-Hydroxyanthranilate; 4-Hydroxybenzaldehyde; 4-Hydroxy-3-methoxy-benzaldehyde; 4-Nitrophenol; Crotonoyl-CoA; 1,2,3-Trihydroxybenzene; (S)-3-Hydroxybutanoyl-CoA; Gallate; o-Methoxyphenol; (R)-Mandelate; (S)-Mandelate; 2-Aminophenol; alpha-Oxo-benzeneacetic acid; Phloroglucinol; 2-Maleylacetate; 4-Nitrocatechol; Anthraniloyl-CoA; 4-Hydroxyaniline; Hydroxylaminobenzene; Phenolic phosphate; Benzene-1,2,4-triol; 4-Hydroxybenzoyl-CoA; (S)-4-Hydroxymandelate; 4-Nitrophenyl phosphate; 4-Hydroxyphenylglyoxylate; 2-Pyrone-4,6-dicarboxylate; 2-Aminomuconate semialdehyde; (1E)-4-Oxobut-1-ene-1,2,4-tricarboxylate; 4-Carboxy-2-hydroxymuconate semialdehyde; 2-Amino-5-oxocyclohex-1-enecarbonyl-CoA; 3-O-Methylgallate; Benzoyl phosphate; Vanillyl alcohol; 4-Aminobenzenesulfonate; Terephthalate; Parathion; Aminoparathion; Paraoxon; Diethylthiophosphoric acid; Diethylphosphoric acid; Vanillate; 4-Carboxy-4'-sulfoazobenzene; 4-Sulfocatechol; 3-Sulfomuconate; 4-Sulfolactone; Dihydrophloroglucinol; Nitrobenzene; Nitrosobenzene; 2-Hydroxy-1,4-benzoquinone; (R)-Mandelamide; 1,4-Cyclohexanedione; Benzonitrile; Benzamide; Syringic acid; 3-Nitrophenol; 3-Hydroxyaminophenol; Aminohydroquinone; Phenylboronic acid; o-Nitrobenzoate; o-Hydroxylaminobenzoate; Cyclopropanecarboxylate; Cyclopropanecarboxyl-CoA; 3-Hydroxy-5-oxohexanoate; 3-Hydroxy-5-oxohexanoyl-CoA; Thiobenzamide; Thiobenzamide S-oxide; Thiobenzamide S,S-dioxide; 5-Carboxyvanillic acid; 4-Carboxy-2-hydroxy-6-methoxy-6-oxohexa-2,4-dienoate; 5,5'-Dehydrodivanillate; 2,2',3-Trihydroxy-3'-methoxy-5,5'-dicarboxybiphenyl; 4-[2-(5-Carboxy-2-hydroxy-3-methoxyphenyl)-2-oxoethylidene]-2-hydroxy-2-pentenedioate; 4-Aminocatechol; 4-Nitrobenzoate; 4-Hydroxylaminobenzoate

This pathway is Aminobenzoate degradation - Solidesulfovibrio carbinolicus.
KEGG pathway dcb00627
Class: Metabolism > Xenobiotics biodegradation and metabolism

## Related pathways
Benzoate degradation; Tryptophan metabolism
